Organism: Halanaeroarchaeum sulfurireducens. Proteins placed by automatic annotation (unreviewed entries).

Sub-pathway: GDP-L-fucose from GDP-alpha-D-mannose
Step 2 of 2: GDP-L-fucose synthase (EC 1.1.1.271). Genes: galE3 (HLASF_0940, A0A0F7PB99)
  GDP-beta-L-fucose + NADP(+) = GDP-4-dehydro-alpha-D-rhamnose + NADPH + H(+) [RHEA:18885]

Pathway: GDP-L-fucose biosynthesis via de novo pathway (nucleotide-sugar biosynthesis) in Halanaeroarchaeum sulfurireducens.
